Integrated stress response (ISR) signaling pathway - Cronobacter sakazakii ES15
KEGG pathway csk04156
Organism: Cronobacter sakazakii ES15 (Prokaryotes > Bacteria > Enterobacteria > Cronobacter)
Genes are placed on KEGG's reference pathway by orthology. The organism may not use every step.
Class: Cellular Processes > Cell growth and death

## Genes
* htpG1 (ES15_0442): putative chaperone protein HtpG [K04079]
* htpG2 (ES15_2883): heat shock protein 90 [K04079]
* ES15_3971: tRNA-Met [K14230]
* ES15_3981: tRNA-Met [K14230]
* ES15_3986: tRNA-Met [K14230]
* ES15_4166: tRNA-Met [K14230]
* ES15_4186: tRNA-Met [K14230]
* ES15_4241: tRNA-Met [K14230]
* dnaK (ES15_3303): chaperone protein DnaK [K04043]
* groEL (ES15_0460): chaperonin GroEL [K04077; EC 5.6.1.7]
* chaC (ES15_1736): cation transport protein ChaC [K07232; EC 4.3.2.7]
